Organism: Zea mays
Source: MapMan bin assignment (MapMan store resource 537)

Genes assigned to this bin (1):
- LOC100240693 (uncharacterized LOC100240693)

MapMan bin: Protein homeostasis > autophagy > phagophore expansion > ATG12-ATG5-ATG16 conjugation system > ubiquitin-fold protein (ATG12)
Identifier: 19.3.3.3.1
Parent bin: Protein homeostasis > autophagy > phagophore expansion > ATG12-ATG5-ATG16 conjugation system
